alpha-Linolenic acid metabolism - Daphnia pulicaria
KEGG pathway dpz00592
Organism: Daphnia pulicaria (Eukaryotes > Animals > other Arthropods > Crustaceans)
Genes are placed on KEGG's reference pathway by orthology. The organism may not use every step.
Class: Metabolism > Lipid metabolism

Reactions:
  OPC8-CoA => trans-2-Enoyl-OPC8-CoA. OPC8-CoA + FAD <=> trans-2-Enoyl-OPC8-CoA + FADH2 (R07888, EC 1.3.3.6). Catalysed by acyl-CoA oxidase: 124314030, 124343186, 124343187, ACOX1 (124343189).
  OPC6-CoA => trans-2-Enoyl-OPC6-CoA. OPC6-CoA + FAD <=> trans-2-Enoyl-OPC6-CoA + FADH2 (R07892, EC 1.3.3.6). Catalysed by acyl-CoA oxidase: 124314030, 124343186, 124343187, ACOX1.
  OPC4-CoA => trans-2-Enoyl-OPC4-CoA. OPC4-CoA + FAD <=> trans-2-Enoyl-OPC4-CoA + FADH2 (R07896, EC 1.3.3.6). Catalysed by acyl-CoA oxidase: 124314030, 124343186, 124343187, ACOX1.
  Phosphatidylcholine => (9Z,12Z,15Z)-Octadecatrienoic acid. Phosphatidylcholine + H2O <=> 1-Acyl-sn-glycero-3-phosphocholine + (9Z,12Z,15Z)-Octadecatrienoic acid (R07859, EC 3.1.1.4). Catalysed by secretory phospholipase A2: 124341311, 124344232, 124349908, 124350797, 124350799, 124337145, 124335835; calcium-independent phospholipase A2: iPLA2-VIA (124340421).
